One subsystem of AGORA2 Bacillus timonensis 10403023, a genome-scale metabolic model of Bacillus timonensis 10403023, version 2.01: 8 reactions and 18 genes.

1. Acetyl-CoA:acetoacetyl-CoA transferase, reversible, EC 2.8.3.8
   Acetoacetyl-CoA + Acetate <=> Acetoacetate + Acetyl-CoA  (cytosol)
   Genes: g.23344.CDS.953 and g.23344.CDS.87
   MetaNetX MNXR340

2. (R)-3-Hydroxybutanoate:NAD+ oxidoreductase, EC 1.1.1.30
   (R)-3-hydroxybutyrate + Nicotinamide adenine dinucleotide <=> Acetoacetate + proton + Nicotinamide adenine dinucleotide - reduced  (cytosol)
   Genes: g.23344.CDS.3785 or g.23344.CDS.371
   MetaNetX MNXR943

3. Acetyl-CoA:butyrate-CoA transferase, reversible, EC 2.8.3.8
   Acetate + Butanoyl-CoA <=> Acetyl-CoA + Butyrate  (cytosol)
   Genes: g.23344.CDS.87 and g.23344.CDS.953
   MetaNetX MNXR980

4. Butyrate kinase, reversible, EC 2.7.2.7
   ATP + Butyrate <=> ADP + Butanoyl phosphate  (cytosol)
   Genes: g.23344.CDS.4365
   MetaNetX MNXR6040

5. Phosphate butyryltransferase (EC 2.3.1.19)
   Butanoyl-CoA + hydrogenphosphate <=> Butanoyl phosphate + Coenzyme A  (cytosol)
   Genes: g.23344.CDS.4238
   MetaNetX MNXR5821

6. acyl-CoA dehydrogenase (butanoyl-CoA), EC 1.3.8.1
   crotonoyl-CoA(4-) + proton + Nicotinamide adenine dinucleotide - reduced <=> Butanoyl-CoA + Nicotinamide adenine dinucleotide  (cytosol)
   Genes: g.23344.CDS.2206 or g.23344.CDS.3653 or g.23344.CDS.2117 or g.23344.CDS.1459 or g.23344.CDS.1313 or g.23344.CDS.1278 or g.23344.CDS.1914
   MetaNetX MNXR410

7. Hydroxymethylglutaryl-CoA lyase, EC 4.1.3.4
   Hydroxymethylglutaryl-CoA => Acetoacetate + Acetyl-CoA  (cytosol)
   Genes: g.23344.CDS.4570
   MetaNetX MNXR2984

8. acetoacetyl-CoA reductase reversible
   Acetoacetyl-CoA + proton + Nicotinamide adenine dinucleotide phosphate - reduced => (S)-3-hydroxybutanoyl-CoA(4-) + Nicotinamide adenine dinucleotide phosphate  (cytosol)
   Genes: (g.23344.CDS.2685 or g.23344.CDS.2019 or g.23344.CDS.1766 or g.23344.CDS.2034) or (g.23344.CDS.2034 or g.23344.CDS.2685 or g.23344.CDS.2019 or g.23344.CDS.1766)

Genes: g.23344.CDS.953, g.23344.CDS.87, g.23344.CDS.2206, g.23344.CDS.3653, g.23344.CDS.2117, g.23344.CDS.1459, g.23344.CDS.1313, g.23344.CDS.1278, g.23344.CDS.1914, g.23344.CDS.3785, g.23344.CDS.371, g.23344.CDS.4365, g.23344.CDS.4570, g.23344.CDS.4238, g.23344.CDS.2685, g.23344.CDS.2019, g.23344.CDS.1766, g.23344.CDS.2034

Subsystem: Butanoate metabolism